Ligand: RARRES2
Organism: Sus scrofa

Receptors in cell-cell communication lists:
CCRL2 (Chemokine C-C motif receptor-like 2): listed by ConnectomeDB2025; inferred from the human pair; PMID 18794339, 27716822
CMKLR1: listed by ConnectomeDB2025; inferred from the human pair; PMID 14530373, 14675762, 14701797, 27716822, 27742615
CMKLR2: listed by ConnectomeDB2025; inferred from the human pair; PMID 18165312, 27716822, 34241650